# RNA processing > pre-mRNA splicing > U6-associated LSm accessory ribonucleoprotein complex > component LSm4

Organism: Miscanthus sinensis
Source: MapMan bin assignment (PLAZA 5.0)

Genes assigned to this bin (2):
- Misin05G116500
- MisinT309800

Identifier: 16.2.3.4
Parent bin: RNA processing > pre-mRNA splicing > U6-associated LSm accessory ribonucleoprotein complex
